L-methionine biosynthesis via de novo pathway in Henningerozyma blattae CBS 6284

Class: Amino-acid biosynthesis. Proteins placed by automatic annotation (unreviewed entries).

Sub-pathway: L-homoserine from L-aspartate
Step 2 of 3: aspartate-semialdehyde dehydrogenase (EC 1.2.1.11). Genes: TBLA0H01200 (TBLA_0H01200, I2H7Q6)
  L-aspartate 4-semialdehyde + phosphate + NADP(+) = 4-phospho-L-aspartate + NADPH + H(+) [RHEA:24284]
Step 3 of 3: homoserine dehydrogenase (EC 1.1.1.3). Genes: TBLA0E04890 (TBLA_0E04890, I2H587)
  L-homoserine + NADP(+) = L-aspartate 4-semialdehyde + NADPH + H(+) [RHEA:15761]

Not placed at a step:
Other members. Genes: TBLA0I00500 (TBLA_0I00500, I2H8K9)
